Organism: Cnuibacter physcomitrellae XAT, genome GCF_002096055.1 (Actinomycetota); 12 of 12 orthologous groups of one pathway present.

- ArgA, N-acetylglutamate synthase (COG1246; EC 2.3.1.1): B5808_RS00520 (WP_229756342.1, 140 aa), B5808_RS04245 (WP_085018662.1, 173 aa), B5808_RS15090 (WP_085020529.1, 154 aa), B5808_RS17325 (WP_157127314.1, 158 aa)
- ArgJ, Glutamate N-acetyltransferase (ornithine transacetylase) (COG1364; EC 2.3.1.1;EC 2.3.1.35): B5808_RS06920 (WP_085019113.1, 386 aa)
- ArgB, N-acetylglutamate kinase (COG0548; EC 2.7.2.8): B5808_RS06925 (WP_085019114.1, 302 aa)
- ArgC, N-acetyl-gamma-glutamylphosphate reductase (COG0002; EC 1.2.1.38): B5808_RS06915 (WP_085019112.1, 348 aa)
- ArgD, Acetylornithine aminotransferase (COG0160; EC 2.6.1.11): B5808_RS07620 (WP_085019225.1, 454 aa), B5808_RS11900 (WP_085019987.1, 443 aa), B5808_RS14950 (WP_085020505.1, 446 aa), B5808_RS17095 (WP_085020886.1, 464 aa)
- ArgD, Acetylornithine aminotransferase (COG4992; EC 2.6.1.11;EC 2.6.1.17): B5808_RS01535 (WP_085017870.1, 426 aa), B5808_RS06930 (WP_268235439.1, 404 aa)
- ArgE, Acetylornithine deacetylase (COG0624; EC 3.5.1.16): B5808_RS08020 (WP_085019297.1, 473 aa), B5808_RS08875 (WP_085019455.1, 436 aa), B5808_RS10255 (WP_085019703.1, 444 aa), B5808_RS11075 (WP_085019842.1, 364 aa), B5808_RS11840 (WP_085019977.1, 426 aa), B5808_RS18610 (WP_085021149.1, 405 aa)
- CarA, Carbamoylphosphate synthase small subunit (COG0505; EC 6.3.5.5): B5808_RS09355 (WP_229756209.1, 393 aa)
- CarB, Carbamoylphosphate synthase large subunit (COG0458; EC 6.3.5.5): B5808_RS09350 (WP_085019540.1, 1094 aa)
- ArgF, Ornithine carbamoyltransferase (COG0078; EC 2.1.3.3): B5808_RS06935 (WP_085019115.1, 311 aa)
- ArgG, Argininosuccinate synthase (COG0137; EC 6.3.4.5): B5808_RS14400 (WP_085020404.1, 480 aa)
- ArgH, Argininosuccinate lyase (COG0165; EC 4.3.2.1): B5808_RS06940 (WP_085019116.1, 482 aa)

Pathway or system: Arginine biosynthesis.
